Erythritol degradation in Pseudoblastomonas halimionae

Class: Carbohydrate metabolism. Proteins placed by automatic annotation (unreviewed entries).

Member: L-erythrulose-1-phosphate isomerase (EC 5.3.1.33). Genes: tpiA (GRI68_04990, A0A6I4U5J7)
  L-erythrulose 1-phosphate = D-erythrulose 4-phosphate [RHEA:49588]
